Methylamine degradation in Peteryoungia ipomoeae

Class: One-carbon metabolism. Proteins placed by automatic annotation (unreviewed entries).

Other members. Genes: FAA97_20270 (A0A4S8NRD9)
